Urea cycle in Parabacteroides distasonis ATCC 8503

Class: Nitrogen metabolism. Proteins placed by automatic annotation (unreviewed entries).

Sub-pathway: L-ornithine and urea from L-arginine
Step 1 of 1: arginase (EC 3.5.3.1). Genes: BDI_2672 (A6LFC7)
  L-arginine + H2O = urea + L-ornithine [RHEA:20569]
